Regulon: FEZ targets
Species: Arabidopsis thaliana
Database: PlantRegMap
Transcription factor gene: AT1G26870

Targets from ChIP-seq or literature (1):
SMB
